Adenosylcobalamin biosynthesis in Bradyrhizobium niftali

Class: Cofactor biosynthesis. Proteins placed by automatic annotation (unreviewed entries).

Sub-pathway: cob(II)yrinate a,c-diamide from precorrin-2 (aerobic route)
Step 9 of 10: hydrogenobyrinic acid a,c-diamide synthase (glutamine-hydrolyzing) (EC 6.3.5.9). Genes: cobB (E4K65_02105, A0A4Y9M7C8)
  hydrogenobyrinate + 2 L-glutamine + 2 ATP + 2 H2O = hydrogenobyrinate a,c-diamide + 2 L-glutamate + 2 ADP + 2 phosphate + 2 H(+) [RHEA:12544]

Sub-pathway: adenosylcobalamin from cob(II)yrinate a,c-diamide
Step 2 of 7: corrinoid adenosyltransferase (EC 2.5.1.17). Genes: E4K65_25005 (A0A4Y9LR10), cobO (E4K65_02045, A0A4Y9M6R9)
  2 cob(II)yrinate a,c diamide + reduced [electron-transfer flavoprotein] + 2 ATP = 2 adenosylcob(III)yrinate a,c-diamide + 2 triphosphate + oxidized [electron-transfer flavoprotein] + 3 H(+) [RHEA:11528]
  2 cob(II)alamin + reduced [electron-transfer flavoprotein] + 2 ATP = 2 adenosylcob(III)alamin + 2 triphosphate + oxidized [electron-transfer flavoprotein] + 3 H(+) [RHEA:28671]
Step 5 of 7: adenosylcobinamide-phosphate guanylyltransferase (EC 2.7.7.62); adenosylcobinamide kinase (EC 2.7.1.156). Genes: cobU (E4K65_02025, A0A4Y9M7D0)
  adenosylcob(III)inamide phosphate + GTP + H(+) = adenosylcob(III)inamide-GDP + diphosphate [RHEA:22712]
  adenosylcob(III)inamide + GTP = adenosylcob(III)inamide phosphate + GDP + H(+) [RHEA:15765]
  adenosylcob(III)inamide + ATP = adenosylcob(III)inamide phosphate + ADP + H(+) [RHEA:15769]
Step 7 of 7: adenosylcobinamide-GDP ribazoletransferase (EC 2.7.8.26). Genes: cobS (E4K65_02020, A0A4Y9M6Z3)
  alpha-ribazole + adenosylcob(III)inamide-GDP = adenosylcob(III)alamin + GMP + H(+) [RHEA:16049]
  alpha-ribazole 5'-phosphate + adenosylcob(III)inamide-GDP = adenosylcob(III)alamin 5'-phosphate + GMP + H(+) [RHEA:23560]

Not placed at a step:
Member: threonine-phosphate decarboxylase (EC 4.1.1.81). Genes: E4K65_02035 (A0A4Y9M6S6)
  O-phospho-L-threonine + H(+) = (R)-1-aminopropan-2-yl phosphate + CO2 [RHEA:11492]
Other members. Genes: E4K65_02085 (A0A4Y9M6U0), E4K65_02075 (A0A4Y9M708), cobQ (E4K65_02040, A0A4Y9M727), cbiE (E4K65_02090, A0A4Y9M735), cobM (E4K65_02100, A0A4Y9M799), E4K65_02070 (A0A4Y9M7B2), cobJ (E4K65_02080, A0A4Y9M7E2), cobD (E4K65_02030, A0A4Y9M8W0)
